# Thecc1EG037098 targets

Organism: Theobroma cacao
Source: PlantRegMap
Method: promoter scan with the factor's binding motif, no further support

Genes with the motif in their promoter (153):
Thecc1EG029138, Thecc1EG018162, Thecc1EG043365, Thecc1EG011736, Thecc1EG006336, Thecc1EG015813, Thecc1EG042529, Thecc1EG006982, Thecc1EG010817, Thecc1EG015331, Thecc1EG007349, Thecc1EG015217, Thecc1EG039657, Thecc1EG030057, Thecc1EG021978, Thecc1EG015432, Thecc1EG034601, Thecc1EG018641, Thecc1EG006981, Thecc1EG004218, Thecc1EG005766, Thecc1EG006534, Thecc1EG037152, Thecc1EG035039, Thecc1EG020421,
Thecc1EG038412, Thecc1EG005088, Thecc1EG030634, Thecc1EG009574, Thecc1EG030560, Thecc1EG033847, Thecc1EG009531, Thecc1EG037560, Thecc1EG003715, Thecc1EG023572, Thecc1EG033606, Thecc1EG001399, Thecc1EG015915, Thecc1EG025200, Thecc1EG019118, Thecc1EG031328, Thecc1EG014751, Thecc1EG035253, Thecc1EG006028, Thecc1EG033524, Thecc1EG030481, Thecc1EG006540, Thecc1EG045617, Thecc1EG006425, Thecc1EG008303,
Thecc1EG013549, Thecc1EG036816, Thecc1EG000986, Thecc1EG029669, Thecc1EG016755, Thecc1EG017814, Thecc1EG035089, Thecc1EG045616, Thecc1EG016858, Thecc1EG046976, Thecc1EG041592, Thecc1EG004978, Thecc1EG040698, Thecc1EG034480, Thecc1EG007733, Thecc1EG025492, Thecc1EG004403, Thecc1EG034855, Thecc1EG046719, Thecc1EG006941, Thecc1EG010401, Thecc1EG037711, Thecc1EG000861, Thecc1EG034101, Thecc1EG000344,
Thecc1EG041719, Thecc1EG005254, Thecc1EG028429, Thecc1EG046320, Thecc1EG030753, Thecc1EG011704, Thecc1EG033272, Thecc1EG031873, Thecc1EG023958, Thecc1EG011192, Thecc1EG034351, Thecc1EG004829, Thecc1EG015020, Thecc1EG034707, Thecc1EG038593, Thecc1EG041628, Thecc1EG045319, Thecc1EG030056, Thecc1EG041888, Thecc1EG041740, Thecc1EG019502, Thecc1EG020125, Thecc1EG012890, Thecc1EG029630, Thecc1EG002484,
Thecc1EG025562, Thecc1EG011447, Thecc1EG018580, Thecc1EG025651, Thecc1EG007126, Thecc1EG042964, Thecc1EG034133, Thecc1EG011350, Thecc1EG004781, Thecc1EG044710, Thecc1EG012167, Thecc1EG011448, Thecc1EG035063, Thecc1EG006985, Thecc1EG015241, Thecc1EG044268, Thecc1EG006292, Thecc1EG004831, Thecc1EG010136, Thecc1EG030752, Thecc1EG006353, Thecc1EG020159, Thecc1EG036604, Thecc1EG042500, Thecc1EG009669,
Thecc1EG034615, Thecc1EG030477, Thecc1EG046775, Thecc1EG037219, Thecc1EG006352, Thecc1EG031895, Thecc1EG005523, Thecc1EG020368, Thecc1EG037408, Thecc1EG030085, Thecc1EG029081, Thecc1EG033651, Thecc1EG024199, Thecc1EG006348, Thecc1EG002360, Thecc1EG008111, Thecc1EG000706, Thecc1EG001508, Thecc1EG030505, Thecc1EG015035, Thecc1EG006515, Thecc1EG030635, Thecc1EG007077, Thecc1EG042522, Thecc1EG019207,
Thecc1EG008341, Thecc1EG033793, Thecc1EG024179
